Organism: Oryzomicrobium terrae TPP412, genome GCF_008274805.1 (Betaproteobacteria); 12 of 12 orthologous groups of one pathway present.

- ModA, ABC-type molybdate transport system, periplasmic component (COG0725): OTERR_RS15270 (WP_149426291.1, 265 aa)
- ModB, ABC-type molybdate transport system, permease component (COG4149): OTERR_RS15265 (WP_054621879.1, 226 aa)
- ModC, ABC-type molybdate transport system, ATPase component (COG4148): OTERR_RS07240 (WP_149425298.1, 323 aa), OTERR_RS15260 (WP_149426290.1, 376 aa)
- MoaA, GTP 3',8-cyclase MoaA (COG2896; EC 4.1.99.22): OTERR_RS08965 (WP_149425534.1, 358 aa)
- MoaC, Molybdenum cofactor biosynthesis enzyme MoaC (COG0315; EC 4.6.1.17): OTERR_RS03810 (WP_149424915.1, 165 aa)
- MoaE, Molybdopterin synthase catalytic subunit MoaE (COG0314; EC 2.8.1.12): OTERR_RS10335 (WP_149425696.1, 150 aa)
- MoaD, Molybdopterin synthase sulfur carrier subunit MoaD (COG1977; EC 2.8.1.12): OTERR_RS10340 (WP_149425697.1, 84 aa)
- MobA, Molybdopterin-guanine dinucleotide biosynthesis protein A (COG0746; EC 2.7.7.77): OTERR_RS07100 (WP_149425287.1, 241 aa)
- MobB, Molybdopterin-guanine dinucleotide biosynthesis adapter protein (COG1763): OTERR_RS10350 (WP_054620451.1, 167 aa)
- ThiF, Molybdopterin biosynthesis adenylyltransferase (COG0476; EC 2.7.7.80): OTERR_RS02470 (WP_149424753.1, 251 aa)
- MoeA, Molybdopterin Mo-transferase (COG0303; EC 2.10.1.1): OTERR_RS10345 (WP_149425698.1, 412 aa)
- MoaB, Molybdopterin adenylyltransferase MoaB/MogA (COG0521; EC 2.7.7.75): OTERR_RS13780 (WP_149426123.1, 199 aa)

Pathway or system: Molybdopterin biosynthesis.
